Organism: Miscanthus sinensis
Source: MapMan bin assignment (PLAZA 5.0)

Genes assigned to this bin (1):
- Misin19G217400

MapMan bin: Cell cycle organisation > mitosis and meiosis > meiotic recombination > meiotic double strand break initiation > accessory protein (PRD1/MEI1)
Identifier: 13.3.5.2.2
Parent bin: Cell cycle organisation > mitosis and meiosis > meiotic recombination > meiotic double strand break initiation
